EMBL GEMs Marinomonas spartinae CECT 8886: Histidine metabolism
Organism: Marinomonas spartinae CECT 8886
16 reactions and 20 genes.
The model file names no subsystems; reactions are grouped by the subsystem or pathway that their identifiers have in BiGG, VMH, KEGG or MetaCyc, so a group may be only a fragment of its pathway.

reaction | equation | compartment | EC | gene rule | PMID
Allantoate amidinohydrolase  reversible | Allantoate + H2O <=> (-)-Ureidoglycolate + Urea | cytosol | 3.5.3.4 | WP_067014743.1 | -
Phosphoribosylpyrophosphate synthetase | ATP + Alpha-D-Ribose 5-phosphate <=> AMP + H+ + 5-Phospho-alpha-D-ribose 1-diphosphate | cytosol | 2.7.6.1 | WP_067013495.1 or WP_067013705.1 or WP_067017068.1 | -
ATP phosphoribosyltransferase | ATP + 5-Phospho-alpha-D-ribose 1-diphosphate => Diphosphate + 1-(5-Phosphoribosyl)-ATP | cytosol | 2.4.2.17 | WP_067014819.1 | -
Phosphoribosyl-ATP pyrophosphatase | H2O + 1-(5-Phosphoribosyl)-ATP => H+ + Diphosphate + 1-(5-Phosphoribosyl)-AMP | cytosol | 3.6.1.31 | WP_067012749.1 or WP_067017494.1 | -
Phosphoribosyl-AMP cyclohydrolase | H2O + 1-(5-Phosphoribosyl)-AMP => 1-(5-Phosphoribosyl)-5-[(5-phosphoribosylamino)methylideneamino]imidazole-4-carboxamide | cytosol | 3.5.4.19 | WP_067017494.1 | -
1-(5-phosphoribosyl)-5-[(5-phosphoribosylamino)methylideneamino)imidazole-4-carboxamide isomerase | 1-(5-Phosphoribosyl)-5-[(5-phosphoribosylamino)methylideneamino]imidazole-4-carboxamide <=> 5-[(5-phospho-1-deoxyribulos-1-ylamino)methylideneamino]-1-(5-phosphoribosyl)imidazole-4-carboxamide | cytosol | 5.3.1.16 | WP_067018419.1 | -
Imidazole-glycerol-3-phosphate synthase | L-Glutamine + 5-[(5-phospho-1-deoxyribulos-1-ylamino)methylideneamino]-1-(5-phosphoribosyl)imidazole-4-carboxamide => 5-Amino-1-(5-Phospho-D-ribosyl)imidazole-4-carboxamide + D-erythro-1-(Imidazol-4-yl)glycerol 3-phosphate + L-Glutamate + H+ | cytosol | 4.1.3.- | WP_067012766.1 and WP_067012768.1 | -
Imidazoleglycerol-phosphate dehydratase | D-erythro-1-(Imidazol-4-yl)glycerol 3-phosphate => H2O + 3-(Imidazol-4-yl)-2-oxopropyl phosphate | cytosol | 4.2.1.19 | WP_067012770.1 | -
Histidinol-phosphate transaminase | L-Glutamate + 3-(Imidazol-4-yl)-2-oxopropyl phosphate => 2-Oxoglutarate + L-Histidinol phosphate | cytosol | 2.6.1.9 | WP_067016776.1 | -
Histidinol-phosphatase | H2O + L-Histidinol phosphate => L-Histidinol + Phosphate | cytosol | 3.1.3.15 | WP_067011816.1 or WP_067019355.1 | -
Histidinol dehydrogenase | H2O + L-Histidinol + 2 NAD+ => 3 H+ + L-Histidine + 2 NADH | cytosol | 1.1.1.23 | WP_067014816.1 | -
Histidase r | L-Histidine => Ammonium + Urocanate | cytosol | 4.3.1.3 | WP_067019101.1 | -
Urocanase | H2O + Urocanate => 4-Imidazolone-5-propanoate | cytosol | 4.2.1.49 | WP_067019105.1 | -
Imidazolonepropionase | H2O + 4-Imidazolone-5-propanoate => H+ + N-Formimidoyl-L-glutamate | cytosol | 3.5.2.7 | WP_067019274.1 | -
FORGLUIH | 2 H+ + H2O + N-Formimidoyl-L-glutamate => Ammonia + N-Formyl-L-glutamate | cytosol | 3.5.3.13 | WP_067019108.1 | -
N-Formyl-L-glutamate amidohydrolase | H2O + N-Formyl-L-glutamate => Formate + L-Glutamate + 2 H+ | cytosol | 3.5.1.68 | WP_067019099.1 | -